# Aminoacyl-tRNA biosynthesis - Kocuria sp. KD4
KEGG pathway kod00970
Organism: Kocuria sp. KD4 (Prokaryotes > Bacteria > Actinomycetota > Kocuria)
The steps and any description are KEGG's general ones. This genome's genes are matched to them by orthology.
Class: Genetic Information Processing > Translation

Reactions:
  L-Asparaginyl-tRNA(Asn) => L-Aspartyl-tRNA(Asn). L-Asparaginyl-tRNA(Asn) + L-Glutamate + Orthophosphate + ADP <=> L-Aspartyl-tRNA(Asn) + L-Glutamine + ATP + H2O (R04212, EC 6.3.5.6). Catalysed by aspartyl-tRNA(Asn)/glutamyl-tRNA(Gln) amidotransferase subunit A: gatA (HBK84_04320); aspartyl-tRNA(Asn)/glutamyl-tRNA(Gln) amidotransferase subunit B: gatB (HBK84_04325); aspartyl-tRNA(Asn)/glutamyl-tRNA(Gln) amidotransferase subunit C: gatC (HBK84_04315).
  Glutaminyl-tRNA => L-Glutamyl-tRNA(Gln). Glutaminyl-tRNA + L-Glutamate + Orthophosphate + ADP <=> L-Glutamyl-tRNA(Gln) + L-Glutamine + ATP + H2O (R03905, EC 6.3.5.7). Catalysed by aspartyl-tRNA(Asn)/glutamyl-tRNA(Gln) amidotransferase subunit A: gatA; aspartyl-tRNA(Asn)/glutamyl-tRNA(Gln) amidotransferase subunit B: gatB; aspartyl-tRNA(Asn)/glutamyl-tRNA(Gln) amidotransferase subunit C: gatC.
  L-Glutamate => L-Glutamyl-tRNA(Glu). tRNA(Glu) + L-Glutamate + ATP <=> L-Glutamyl-tRNA(Glu) + Diphosphate + AMP (R05578, EC 6.1.1.17). Catalysed by glutamyl-tRNA synthetase: HBK84_02750, HBK84_05310.

Other genes on the map:
  HBK84_00045: tRNA-Ala [K14218]
  HBK84_03815: tRNA-Ala [K14218]
  HBK84_05935: tRNA-Ala [K14218]
  HBK84_01750: tRNA-Arg [K14219]
  HBK84_04965: tRNA-Arg [K14219]
  HBK84_05680: tRNA-Arg [K14219]
  HBK84_09695: tRNA-Arg [K14219]
  HBK84_08755: tRNA-Asn [K14220]
  HBK84_00880: tRNA-Asp [K14221]
  HBK84_06105: tRNA-Cys [K14222]
  HBK84_05315: tRNA-Gln [K14223]
  HBK84_09135: tRNA-Gln [K14223]
  HBK84_00875: tRNA-Glu [K14224]
  HBK84_05320: tRNA-Glu [K14224]
  HBK84_02030: tRNA-Gly [K14225]
  HBK84_05760: tRNA-Gly [K14225]
  HBK84_06110: tRNA-Gly [K14225]
  HBK84_07630: tRNA-His [K14226]
  HBK84_00040: tRNA-Ile [K14227]
  HBK84_05250: tRNA-Leu [K14228]
  HBK84_06250: tRNA-Leu [K14228]
  HBK84_06535: tRNA-Leu [K14228]
  HBK84_09430: tRNA-Leu [K14228]
  HBK84_10845: tRNA-Leu [K14228]
  HBK84_05265: tRNA-Lys [K14229]
  HBK84_10170: tRNA-Lys [K14229]
  HBK84_03080: tRNA-Met [K14230]
  HBK84_04610: tRNA-Met [K14230]
  HBK84_08665: tRNA-Ile [K14230]
  HBK84_00885: tRNA-Phe [K14231]
  HBK84_02390: tRNA-Pro [K14232]
  HBK84_05765: tRNA-Pro [K14232]
  HBK84_08075: tRNA-Pro [K14232]
  HBK84_01555: tRNA-Ser [K14233]
  HBK84_01705: tRNA-Ser [K14233]
  HBK84_10070: tRNA-Ser [K14233]
  HBK84_10135: tRNA-Ser [K14233]
  HBK84_03075: tRNA-Thr [K14234]
  HBK84_09860: tRNA-Thr [K14234]
  HBK84_10045: tRNA-Thr [K14234]
  HBK84_03185: tRNA-Trp [K14235]
  HBK84_03025: tRNA-Tyr [K14236]
  HBK84_06100: tRNA-Val [K14237]
  HBK84_06115: tRNA-Val [K14237]
  HBK84_07740: tRNA-Val [K14237]
  HBK84_04140: tRNA-Sec [K14238]
